A KEGG organism pathway
Organism: Rana temporaria (common frog) (Eukaryotes > Animals > Amphibians > Anura)
Derived from the reference map by orthology, which does not show that the pathway is active here.

## Reactions
  cis-4-Hydroxy-D-proline => 1-Pyrroline-4-hydroxy-2-carboxylate. cis-4-Hydroxy-D-proline + Oxygen <=> 1-Pyrroline-4-hydroxy-2-carboxylate + Hydrogen peroxide (R04221, EC 1.4.3.3). Catalysed by D-amino-acid oxidase: DAO (120938355).
  D-Ornithine => 5-Amino-2-oxopentanoic acid. D-Ornithine + H2O + Oxygen <=> 5-Amino-2-oxopentanoic acid + Ammonia + Hydrogen peroxide (R02457, EC 1.4.3.3). Catalysed by D-amino-acid oxidase: DAO.
  D-Arginine => 5-Guanidino-2-oxopentanoate. D-Arginine + H2O + Oxygen <=> 5-Guanidino-2-oxopentanoate + Ammonia + Hydrogen peroxide (R02923, EC 1.4.3.3). Catalysed by D-amino-acid oxidase: DAO.
  D-Aspartate => Oxaloacetate. D-Aspartate + H2O + Oxygen <=> Oxaloacetate + Ammonia + Hydrogen peroxide (R00359, EC 1.4.3.1). Catalysed by D-aspartate oxidase: DDO (120937210).
  D-Glutamine => D-Glutamate. D-Glutamine + H2O <=> D-Glutamate + Ammonia (R01579, EC 3.5.1.2). Catalysed by glutaminase: GLS2 (120928239), GLS (120943689).
  D-Glutamate => 5-Oxo-D-proline. D-Glutamate <=> 5-Oxo-D-proline + H2O (R01583, EC 4.2.1.48). Catalysed by D-glutamate cyclase: DGLUCY (120921213).
  L-Serine <=> D-Serine (R00589, EC 5.1.1.18). Catalysed by serine racemase: SRR (120927584).
  D-Proline => 1-Pyrroline-2-carboxylate. D-Proline + Oxygen <=> 1-Pyrroline-2-carboxylate + Hydrogen peroxide (R02894, EC 1.4.3.3). Catalysed by D-amino-acid oxidase: DAO.

The pathway described above: D-Amino acid metabolism - Rana temporaria (common frog)
KEGG pathway rtem00470
Class: Metabolism > Metabolism of other amino acids
